One subsystem of EMBL GEMs Sphingomonas laterariae LNB2, a genome-scale metabolic model of Sphingomonas laterariae LNB2: 6 reactions and 5 genes.
The model file names no subsystems; reactions are grouped by the subsystem or pathway that their identifiers have in BiGG, VMH, KEGG or MetaCyc, so a group may be only a fragment of its pathway.

reaction | equation | compartment | EC | gene rule | PMID
4 hydroxyphenylacetate 3 monooxygenase FADH2 | FADH2 + O2 + 4-Hydroxyphenylacetate -> FAD + H2O + 3-4-Dihydroxyphenylacetate | cytosol | 1.14.14.9 | - | -
3 4 dihydroxyphenylacetate 2 3 dioxygenase | O2 + 3-4-Dihydroxyphenylacetate -> H+ + 2-Hydroxy-5-carboxymethylmuconate-Semialdehyde | cytosol | 1.13.11.15 | WP_089218833.1 | -
4 carboxy 2 hydroxymuconate 6 semialdehyde dehydrogenase | H2O + NAD+ + 2-Hydroxy-5-carboxymethylmuconate-Semialdehyde -> 2 H+ + NADH + 5-Carboxymethyl-2-hydroxymuconate | cytosol | 1.2.1.60 | WP_089218368.1 | -
5 carboxy 2 oxohept 3 enedioate decarboxylation | H+ + 5-Carboxy-2-oxohept-3-enedioate -> CO2 + 2-Hydroxyhepta-2-4-dienedioate | cytosol | - | WP_089218375.1 | -
2hh24dd hydratase | H2O + 2-Hydroxyhepta-2-4-dienedioate -> 4-Hydroxy-2-ketopimelate | cytosol | - | WP_089218383.1 | -
4h2kpi Lyase | 4-Hydroxy-2-ketopimelate -> Pyruvate + Succinic semialdehyde | cytosol | 4.1.2.52 | WP_089220308.1 | -

Subsystem: 4 hydroxyphenylacetate catabolism